Pathway: Tyrosine metabolism - Phaeobacter bryozoorum
KEGG pathway pbrz00350
Organism: Phaeobacter bryozoorum (Prokaryotes > Bacteria > Alphaproteobacteria > Phaeobacter)
Projected from a reference pathway through KEGG orthologs, so not all of it need apply to this organism.
Only part of this genome's gene assignments is listed here.
Class: Metabolism > Amino acid metabolism

## Reactions
  Homogentisate => 4-Maleylacetoacetate. Homogentisate + Oxygen <=> 4-Maleylacetoacetate (R02519, EC 1.13.11.5). Catalysed by homogentisate 1,2-dioxygenase: hmgA (ACEQPH_02970).
  4-Maleylacetoacetate <=> 4-Fumarylacetoacetate (R03181, EC 5.2.1.2). Catalysed by maleylacetoacetate isomerase: maiA (ACEQPH_02940).
